Amino acid metabolism > biosynthesis > glutamate family > arginine and ornithine transporter
Tarenaya hassleriana, MapMan bin assignment (PLAZA 5.0)

Identifier: 4.1.1.3
Parent bin: Amino acid metabolism > biosynthesis > glutamate family

Genes assigned to this bin (1):
- THA.LOC104820555
